Organism: Humulus lupulus

Inferred computationally, by protein orthology, from the curated rice pathway; names of forms and residue numbers follow that pathway's proteins.

Steps:

1. trans-trans farnesyl diphosphate>5-epi-aristolochene+diphosphate
Inputs: FAPP
Outputs: 5-epi-aristolochene + PPi
Compartment: cytosol
Enzyme or catalyst: Homologues of terpene synthase (LOC_OS03G31430.1), aristolochene synthase activity (EC 4.2.3.9)
Where:
  FAPP = 2-trans,6-trans-farnesyl diphosphate(3-)
  Homologues of terpene synthase (LOC_OS03G31430.1) = any of HUMLU_hap_009496F.g1.t1, HUMLU_hap_001815F_004.g4.t2, HUMLU_hap_003063F_005.g2.t2, HUMLU_hap_000132F_004.g1.t2, HUMLU_hap_002721F_003.g2.t2

Participating genes (5): HUMLU_hap_000132F_004.g1.t2, HUMLU_hap_001815F_004.g4.t2, HUMLU_hap_002721F_003.g2.t2, HUMLU_hap_003063F_005.g2.t2, HUMLU_hap_009496F.g1.t1

Name of the pathway: Capsidiol biosynthesis
Plant Reactome R-HLH-1119499; GO: phytoalexin biosynthetic process (GO:0052315)

Parent pathway: Secondary metabolism